Pathway: Sulfur relay system - Kitasatospora sp. MMS16-BH015
KEGG pathway kit04122
Organism: Kitasatospora sp. MMS16-BH015 (Prokaryotes > Bacteria > Actinomycetota > Kitasatospora)
Projected from a reference pathway through KEGG orthologs, so not all of it need apply to this organism.
Only part of this genome's gene assignments is listed here.
Class: Genetic Information Processing > Folding, sorting and degradation

[Interactions and regulation (reference wiring, genes placed by orthology)]
CFP65_1945 [iscS]/CFP65_5065 [iscS] activates CFP65_4222 [TST]/CFP65_4321 [TST]/CFP65_5290 [TST].
CFP65_1945 [iscS]/CFP65_5065 [iscS] activates CFP65_4840 [moeZR].

[Genes]
CFP65_5066: tRNA(5-methylaminomethyl-2-thiouridine)-methyltransferase [K00566; EC 2.8.1.13]
CFP65_4222: rhodanese-like domain-containing protein [K01011; EC 2.8.1.1, 2.8.1.2]
CFP65_4321: thiosulfate sulfurtransferase [K01011; EC 2.8.1.1, 2.8.1.2]
CFP65_5290: 3-mercaptopyruvate sulfurtransferase [K01011; EC 2.8.1.1, 2.8.1.2]
CFP65_4866: molybdopterin biosynthesis protein MoeE [K03635; EC 2.8.1.12]
CFP65_4540: molybdenum cofactor biosynthesis protein MoaC [K03637; EC 4.6.1.17]
CFP65_1615: cyclic pyranopterin phosphate synthase [K03639; EC 4.1.99.22]
CFP65_5621: Cyclic pyranopterin monophosphate synthase [K03639; EC 4.1.99.22]
CFP65_1945: cysteine desulfurase [K04487; EC 2.8.1.7]
CFP65_5065: cysteine desulfurase [K04487; EC 2.8.1.7]
CFP65_2634: peptidase [K21140; EC 3.13.1.6]
CFP65_4840: adenylyltransferase/sulfurtransferase MoeZ [K21147; EC 2.7.7.80, 2.7.7.-, 2.8.1.11, 2.8.1.-]
CFP65_2632: cysteine synthase [K21148; EC 2.5.1.113]
